One subsystem of AGORA2 Lactobacillus delbrueckii subsp lactis DSM 20072, a genome-scale metabolic model of Lactobacillus delbrueckii subsp lactis DSM 20072, version 2.01: 4 reactions and 2 genes.
Reactions are grouped by the subsystem they have in other AGORA2 strains.

- 2-Oxoglutarate + L-isoleucine <-> 3-methyl-2-oxopentanoate + L-glutamate in the cytoplasm. Isoleucine Transaminase (EC 2.6.1.42), encoded by HMPREF5505_RS01365.
- 2-Oxoglutarate + L-leucine <-> 4-methyl-2-oxopentanoate + L-glutamate in the cytoplasm. Leucine Transaminase (EC 2.6.1.42, 2.6.1.6, 2.6.1.67), encoded by HMPREF5505_RS01365.
- 2-Oxoglutarate + L-valine <-> 3-methyl-2-oxobutanoate + L-glutamate in the cytoplasm. Valine Transaminase (EC 2.6.1.42, 2.6.1.6), encoded by HMPREF5505_RS01365.
- 2-methylacetoacetyl-CoA(4-) + Coenzyme A -> Acetyl-CoA + Propanoyl-CoA in the cytoplasm. 2-Methylacetyl-CoA thiolase (EC 2.3.1.16), encoded by HMPREF5505_RS09175.

Subsystem: Valine, leucine, and isoleucine metabolism